# Chromatin organisation > histone chaperone activities > CAF1 histone chaperone complex > component CAF1a/FAS1

Organism: Solanum lycopersicum
Source: MapMan bin assignment (PLAZA 5.0)

Genes assigned to this bin (1):
- LOC101250265 (chromatin assembly factor 1 subunit FAS1)

Identifier: 12.2.1.1
Parent bin: Chromatin organisation > histone chaperone activities > CAF1 histone chaperone complex
